MapMan bin: Nutrient uptake > phosphorus assimilation > phosphate signalling > regulatory protein (SPX)
Species: Sorghum bicolor
Database: MapMan bin assignment (PLAZA 5.0)
Identifier: 25.3.1.2
Parent bin: Nutrient uptake > phosphorus assimilation > phosphate signalling

Genes assigned to this bin (6):
- LOC110431657 (SPX domain-containing protein 3-like)
- LOC8065074 (SPX domain-containing protein 1)
- LOC8071656 (SPX domain-containing protein 1)
- LOC8075458 (SPX domain-containing protein 6)
- LOC8077061 (SPX domain-containing protein 5)
- LOC8079696 (SPX domain-containing protein 4)
